# Alanine, aspartate and glutamate metabolism - Corynebacterium maris
KEGG pathway cmd00250
Organism: Corynebacterium maris (Prokaryotes > Bacteria > Actinomycetota > Corynebacterium)
Projected from a reference pathway through KEGG orthologs, so not all of it need apply to this organism.
Class: Metabolism > Amino acid metabolism

## Reactions
* Succinate semialdehyde => Succinate. Succinate semialdehyde + NAD+ + H2O <=> Succinate + NADH + H+ (R00713, EC 1.2.1.16). Catalysed by succinate-semialdehyde dehydrogenase / glutarate-semialdehyde dehydrogenase: gabD2 (B841_00400), B841_00445, B841_00610, B841_12595.
* Succinate semialdehyde => Succinate. Succinate semialdehyde + NADP+ + H2O <=> Succinate + NADPH + H+ (R00714, EC 1.2.1.16, 1.2.1.79). Catalysed by succinate-semialdehyde dehydrogenase / glutarate-semialdehyde dehydrogenase: gabD2, B841_00445, B841_00610, B841_12595.
* L-Glutamate <=> Ammonia + 2-Oxoglutarate. L-Glutamate + NADP+ + H2O <=> 2-Oxoglutarate + Ammonia + NADPH + H+ (R00248, EC 1.4.1.4). Catalysed by glutamate dehydrogenase (NADP+): B841_08405.
* L-Glutamate => L-Glutamine. ATP + L-Glutamate + Ammonia <=> ADP + Orthophosphate + L-Glutamine (R00253, EC 6.3.1.2). Catalysed by glutamine synthetase: B841_09010, B841_09095, B841_10295.
* L-Glutamine => Ammonia + L-Glutamate. L-Glutamine + H2O <=> L-Glutamate + Ammonia (R00256, EC 3.5.1.2, 6.3.5.5). Catalysed by glutaminase: B841_01120, B841_10540; carbamoyl-phosphate synthase large subunit: carB (B841_07200), B841_09290, B841_09335; carbamoyl-phosphate synthase small subunit: B841_07205; phosphoribosylformylglycinamidine synthase subunit PurQ / glutaminase: B841_10950.
* L-Glutamine => Carbamoyl phosphate. 2 ATP + L-Glutamine + HCO3- + H2O <=> 2 ADP + Orthophosphate + L-Glutamate + Carbamoyl phosphate (R00575, EC 6.3.5.5). Catalysed by carbamoyl-phosphate synthase large subunit: carB, B841_09290, B841_09335; carbamoyl-phosphate synthase small subunit: B841_07205.
* L-Glutamine => D-Glucosamine 6-phosphate. L-Glutamine + D-Fructose 6-phosphate <=> L-Glutamate + D-Glucosamine 6-phosphate (R00768, EC 2.6.1.16). Catalysed by glutamine---fructose-6-phosphate transaminase (isomerizing): B841_02835.
* L-Glutamine => 5-Phosphoribosylamine. 5-Phosphoribosylamine + Diphosphate + L-Glutamate <=> L-Glutamine + 5-Phospho-alpha-D-ribose 1-diphosphate + H2O (R01072, EC 2.4.2.14). Catalysed by amidophosphoribosyltransferase: B841_10920.
* (S)-1-Pyrroline-5-carboxylate <=> L-Glutamate. (S)-1-Pyrroline-5-carboxylate + NAD+ + 2 H2O <=> L-Glutamate + NADH + H+ (R00707, EC 1.2.1.88). Catalysed by RHH-type transcriptional regulator, proline utilization regulon repressor / proline dehydrogenase / delta 1-pyrroline-5-carboxylate dehydrogenase: B841_06370.
* (S)-1-Pyrroline-5-carboxylate <=> L-Glutamate. (S)-1-Pyrroline-5-carboxylate + NADP+ + 2 H2O <=> L-Glutamate + NADPH + H+ (R00708, EC 1.2.1.88). Catalysed by RHH-type transcriptional regulator, proline utilization regulon repressor / proline dehydrogenase / delta 1-pyrroline-5-carboxylate dehydrogenase: B841_06370.
* L-Alanine <=> Pyruvate. L-Alanine + 2-Oxoglutarate <=> Pyruvate + L-Glutamate (R00258, EC 2.6.1.2). Catalysed by alanine-synthesizing transaminase: B841_11840.
* L-Asparagine => L-Aspartate. L-Asparagine + H2O <=> L-Aspartate + Ammonia (R00485, EC 3.5.1.1). Catalysed by L-asparaginase: B841_08720.
* L-Aspartate => Fumarate. L-Aspartate <=> Fumarate + Ammonia (R00490, EC 4.3.1.1). Catalysed by aspartate ammonia-lyase: aspA (B841_06850).
* L-Aspartate <=> L-Asparagine. ATP + L-Aspartate + L-Glutamine + H2O <=> AMP + Diphosphate + L-Asparagine + L-Glutamate (R00578, EC 6.3.5.4). Catalysed by asparagine synthase (glutamine-hydrolysing): B841_08945.
* L-Aspartate => N6-(1,2-Dicarboxyethyl)-AMP. GTP + IMP + L-Aspartate <=> GDP + Orthophosphate + N6-(1,2-Dicarboxyethyl)-AMP (R01135, EC 6.3.4.4). Catalysed by adenylosuccinate synthase: B841_11535.
* N6-(1,2-Dicarboxyethyl)-AMP => Fumarate. N6-(1,2-Dicarboxyethyl)-AMP <=> Fumarate + AMP (R01083, EC 4.3.2.2). Catalysed by adenylosuccinate lyase: B841_10990.
* L-Aspartate => N-Carbamoyl-L-aspartate. Carbamoyl phosphate + L-Aspartate <=> Orthophosphate + N-Carbamoyl-L-aspartate (R01397, EC 2.1.3.2). Catalysed by aspartate carbamoyltransferase catalytic subunit: pyrB (B841_07215).
* L-Aspartate => N-(L-Arginino)succinate. ATP + L-Citrulline + L-Aspartate <=> AMP + Diphosphate + N-(L-Arginino)succinate (R01954, EC 6.3.4.5). Catalysed by argininosuccinate synthase: B841_06430.
* N-(L-Arginino)succinate => Fumarate. N-(L-Arginino)succinate <=> Fumarate + L-Arginine (R01086, EC 4.3.2.1). Catalysed by argininosuccinate lyase: B841_06435.
